Starch and sucrose metabolism - Streptomyces ambofaciens
KEGG pathway samb00500
Organism: Streptomyces ambofaciens (Prokaryotes > Bacteria > Actinomycetota > Streptomyces)
Projected from a reference pathway through KEGG orthologs, so not all of it need apply to this organism.
Class: Metabolism > Carbohydrate metabolism

Trehalose biosynthesis, D-glucose-1P => trehalose (module M00565, partly present):
1) D-Glucose 1-phosphate => ADP-glucose. ATP + D-Glucose 1-phosphate <=> Diphosphate + ADP-glucose (R00948, EC 2.7.7.27). Catalysed by glucose-1-phosphate adenylyltransferase: glgC (SAM23877_6584).
2) ADP-glucose => Amylose. Reaction R02421. No gene is listed for this step.
3) Amylose <=> Starch (R02110, EC 2.4.1.18). Catalysed by 1,4-alpha-glucan branching enzyme: glgB (SAM23877_0876), glgB (SAM23877_5182).
4) Starch => Maltodextrin. Starch + n H2O <=> (n+1) Maltodextrin (R11261, EC 3.2.1.68). Catalysed by isoamylase: glgX (SAM23877_0870), glgX (SAM23877_5195), glgX (SAM23877_5800).
5) Maltodextrin <=> 1-alpha-D-[(1->4)-alpha-D-Glucosyl](n-1)-alpha-D-glucopyranoside (R01824, EC 5.4.99.15). Catalysed by (1->4)-alpha-D-glucan 1-alpha-D-glucosylmutase: treY (SAM23877_5798).
6) 1-alpha-D-[(1->4)-alpha-D-Glucosyl](n-1)-alpha-D-glucopyranoside => alpha,alpha-Trehalose. 1-alpha-D-[(1->4)-alpha-D-Glucosyl](n-1)-alpha-D-glucopyranoside + H2O <=> alpha,alpha-Trehalose + Maltodextrin (R11256, EC 3.2.1.141). Catalysed by maltooligosyltrehalose trehalohydrolase: treZ (SAM23877_5792).

Glycogen degradation, glycogen => glucose-6P (module M00855, partly present):
1) Starch => D-Glucose 1-phosphate. Starch + Orthophosphate <=> Amylose + D-Glucose 1-phosphate (R02111, EC 2.4.1.1). Catalysed by glycogen phosphorylase: glgP (SAM23877_5186); 4-alpha-glucanotransferase: malQ (SAM23877_2698).
2) D-Glucose 1-phosphate <=> D-Glucose 6-phosphate (R08639, EC 5.4.2.2). Catalysed by phosphoglucomutase: pgm (SAM23877_0763).

Further reactions:
D-Glucose 1-phosphate => UDP-glucose. UTP + D-Glucose 1-phosphate <=> Diphosphate + UDP-glucose (R00289, EC 2.7.7.9). Catalysed by UTP--glucose-1-phosphate uridylyltransferase: yngB (SAM23877_3230).
D-Glucose => D-Glucose 6-phosphate. ATP + D-Glucose <=> ADP + D-Glucose 6-phosphate (R00299, EC 2.7.1.2). Catalysed by glucokinase: glkA (SAM23877_2222), SAM23877_1164, SAM23877_3421, glkA (SAM23877_5983).
alpha,alpha-Trehalose => D-Glucose + beta-D-Glucose 1-phosphate. alpha,alpha-Trehalose + Orthophosphate <=> D-Glucose + beta-D-Glucose 1-phosphate (R02727, EC 2.4.1.64). Catalysed by alpha,alpha-trehalose phosphorylase: SAM23877_6808.
D-Glucose 6-phosphate <=> D-Fructose 6-phosphate (R00771, EC 5.3.1.9). Catalysed by glucose-6-phosphate isomerase: pgi (SAM23877_2018), pgi (SAM23877_6318).
UDP-glucose + D-Glucose 6-phosphate => alpha,alpha'-Trehalose 6-phosphate. UDP-glucose + alpha-D-Glucose 6-phosphate <=> UDP + alpha,alpha'-Trehalose 6-phosphate (R02737, EC 2.4.1.15). Catalysed by trehalose 6-phosphate synthase: SAM23877_3415.
alpha,alpha'-Trehalose 6-phosphate => alpha,alpha-Trehalose. alpha,alpha'-Trehalose 6-phosphate + H2O <=> alpha,alpha-Trehalose + Orthophosphate (R02778, EC 3.1.3.12). Catalysed by trehalose 6-phosphate phosphatase: SAM23877_3418.
alpha,alpha-Trehalose => alpha,alpha'-Trehalose 6-phosphate. alpha,alpha-Trehalose + Protein N(pi)-phospho-L-histidine <=> alpha,alpha'-Trehalose 6-phosphate + Protein histidine (R02780, EC 2.7.1.201). Catalysed by sugar PTS system EIIA component: SAM23877_1448.
D-Glucose 1-phosphate + ADP-glucose => alpha-Maltose 1-phosphate. ADP-glucose + D-Glucose 1-phosphate <=> ADP + alpha-Maltose 1-phosphate (R11530, EC 2.4.1.342). Catalysed by alpha-maltose-1-phosphate synthase: glgA (SAM23877_6583), cgc10 (SAM23877_6666).
alpha-Maltose 1-phosphate => Amylose. alpha-Maltose 1-phosphate + Amylose(n) <=> Orthophosphate + Amylose(n+2) (R09994, EC 2.4.99.16). Catalysed by starch synthase (maltosyl-transferring): glgE (SAM23877_0873), glgE (SAM23877_5185).
Cellulose => Cellobiose. Cellulose + H2O <=> Cellulose + Cellobiose (R02886, EC 3.2.1.91). Catalysed by cellulose 1,4-beta-cellobiosidase: SAM23877_6251.
Cellobiose => D-Glucose. Cellobiose + H2O <=> 2 D-Glucose (R00306, EC 3.2.1.21). Catalysed by beta-glucosidase: SAM23877_1082, SAM23877_7243, SAM23877_5406, SAM23877_7065; beta-glucosidase: bglA (SAM23877_1150), bglB (SAM23877_2582), SAM23877_2835, SAM23877_0657, bglA (SAM23877_7249), SAM23877_7068.
6-Phospho-beta-D-glucosyl-(1,4)-D-glucose => D-Glucose 6-phosphate + D-Glucose. 6-Phospho-beta-D-glucosyl-(1,4)-D-glucose + H2O <=> D-Glucose + D-Glucose 6-phosphate (R00839, EC 3.2.1.86). Catalysed by 6-phospho-beta-glucosidase: SAM23877_2708, SAM23877_6324.
Cellulose => Cellodextrin. Cellulose + H2O <=> Cellulose + Cellodextrin (R11307, EC 3.2.1.4). Catalysed by endoglucanase: cel (SAM23877_6761), SAM23877_2885, casA (SAM23877_1512).
Cellodextrin => Cellobiose + D-Glucose. Cellodextrin + (n-2) H2O <=> (n-2) D-Glucose + Cellobiose (R02887, EC 3.2.1.21). Catalysed by beta-glucosidase: SAM23877_1082, SAM23877_7243, SAM23877_5406, SAM23877_7065; beta-glucosidase: bglA, bglB, SAM23877_2835, SAM23877_0657, SAM23877_7068.
Cellodextrin <=> Cellobiose (R11308, EC 3.2.1.4, 3.2.1.91). Catalysed by endoglucanase: cel, SAM23877_2885, casA; cellulose 1,4-beta-cellobiosidase: SAM23877_6251.
Starch <=> Dextrin + Maltose (R02112, EC 3.2.1.1). Catalysed by alpha-amylase: amy (SAM23877_2313); maltose alpha-D-glucosyltransferase / alpha-amylase: treS (SAM23877_0874), treS (SAM23877_5184).
Maltose => D-Glucose. Maltose + H2O <=> 2 D-Glucose (R00028, EC 3.2.1.20). Catalysed by alpha-glucosidase: SAM23877_6541, SAM23877_2013, SAM23877_1452, aglA (SAM23877_3881), SAM23877_2315.
Maltose <=> alpha,alpha-Trehalose (R01557, EC 5.4.99.16). Catalysed by maltose alpha-D-glucosyltransferase / alpha-amylase: treS.
Maltose => Maltose 6'-phosphate. Protein N(pi)-phospho-L-histidine + Maltose <=> Protein histidine + Maltose 6'-phosphate (R04111, EC 2.7.1.208). Catalysed by sugar PTS system EIIA component: SAM23877_1448; maltose/glucose PTS system EIICB component: malX (SAM23877_7057).
Maltose => D-Glucose + Amylose. Amylose + n D-Glucose <=> n Maltose (R05196, EC 2.4.1.25). Catalysed by 4-alpha-glucanotransferase: malQ.
Maltose => alpha-Maltose 1-phosphate. ATP + Maltose <=> ADP + alpha-Maltose 1-phosphate (R09945, EC 2.7.1.175). Catalysed by maltokinase: mak (SAM23877_0875), mak (SAM23877_5183).
Maltodextrin => Maltose. Maltodextrin + H2O <=> Maltose (R11262, EC 3.2.1.1). Catalysed by alpha-amylase: amy; maltose alpha-D-glucosyltransferase / alpha-amylase: treS.
Sucrose => D-Glucose + D-Fructose. Sucrose + H2O <=> D-Fructose + D-Glucose (R00801, EC 3.2.1.20, 3.2.1.26). Catalysed by alpha-glucosidase: SAM23877_6541, SAM23877_2013, SAM23877_1452, aglA, SAM23877_2315; beta-fructofuranosidase: SAM23877_0320.
D-Fructose => D-Fructose 6-phosphate. ATP + D-Fructose <=> ADP + D-Fructose 6-phosphate (R00760, EC 2.7.1.4). Catalysed by fructokinase: SAM23877_2032.
Sucrose => Sucrose 6-phosphate. Sucrose + Protein N(pi)-phospho-L-histidine <=> Sucrose 6-phosphate + Protein histidine (R00811, EC 2.7.1.211). Catalysed by sucrose PTS system EIIBCA or EIIBC component: scrA (SAM23877_3406).
Sucrose 6-phosphate => D-Fructose + D-Glucose 6-phosphate. Sucrose 6-phosphate + H2O <=> D-Fructose + D-Glucose 6-phosphate (R03921, EC 3.2.1.26). Catalysed by beta-fructofuranosidase: SAM23877_0320.
beta-D-Glucoside => D-Glucose. beta-D-Glucoside + H2O <=> D-Glucose + ROH (R03527, EC 3.2.1.21). Catalysed by beta-glucosidase: SAM23877_1082, SAM23877_7243, SAM23877_5406, SAM23877_7065; beta-glucosidase: bglA, bglB, SAM23877_2835, SAM23877_0657, SAM23877_7068.
